Pathway: Pyruvate metabolism - Chryseobacterium oryzae
KEGG pathway corz00620
Organism: Chryseobacterium oryzae (Prokaryotes > Bacteria > Bacteroidota > Chryseobacterium)
Genes are placed on KEGG's reference pathway by orthology. The organism may not use every step.
Class: Metabolism > Carbohydrate metabolism

[Pyruvate oxidation, pyruvate => acetyl-CoA (module M00307, complete in this genome)]
1. Pyruvate + Thiamin diphosphate => 2-(alpha-Hydroxyethyl)thiamine diphosphate. Pyruvate + Thiamin diphosphate <=> 2-(alpha-Hydroxyethyl)thiamine diphosphate + CO2 (R00014, EC 1.2.4.1). Catalysed by pyruvate dehydrogenase E1 component subunit alpha: pdhA (MTP08_05850); pyruvate dehydrogenase E1 component subunit beta: MTP08_11085.
2. 2-(alpha-Hydroxyethyl)thiamine diphosphate + Enzyme N6-(lipoyl)lysine <=> [Dihydrolipoyllysine-residue acetyltransferase] S-acetyldihydrolipoyllysine + Thiamin diphosphate (R03270, EC 1.2.4.1). Catalysed by pyruvate dehydrogenase E1 component subunit alpha: pdhA; pyruvate dehydrogenase E1 component subunit beta: MTP08_11085.
3. [Dihydrolipoyllysine-residue acetyltransferase] S-acetyldihydrolipoyllysine <=> Acetyl-CoA + Enzyme N6-(dihydrolipoyl)lysine. Acetyl-CoA + Enzyme N6-(dihydrolipoyl)lysine <=> CoA + [Dihydrolipoyllysine-residue acetyltransferase] S-acetyldihydrolipoyllysine (R02569, EC 2.3.1.12). Catalysed by pyruvate dehydrogenase E2 component (dihydrolipoyllysine-residue acetyltransferase): MTP08_05855.
* Alternative to steps 1-3: Pyruvate => Acetyl-CoA. Pyruvate + CoA + NAD+ <=> Acetyl-CoA + CO2 + NADH + H+ (R00209, EC 1.2.1.104). Catalysed by pyruvate dehydrogenase E1 component subunit alpha: pdhA; pyruvate dehydrogenase E1 component subunit beta: MTP08_11085; dihydrolipoyl dehydrogenase: lpdA (MTP08_08275), lpdA (MTP08_08900); pyruvate dehydrogenase E2 component (dihydrolipoyllysine-residue acetyltransferase): MTP08_05855.
4. Enzyme N6-(dihydrolipoyl)lysine <=> Enzyme N6-(lipoyl)lysine. Enzyme N6-(dihydrolipoyl)lysine + NAD+ <=> Enzyme N6-(lipoyl)lysine + NADH + H+ (R07618, EC 1.8.1.4). Catalysed by dihydrolipoyl dehydrogenase: lpdA.

[CAM (Crassulacean acid metabolism), dark (module M00168, complete in this genome)]
1. Phosphoenolpyruvate + CO2 => Oxaloacetate. Orthophosphate + Oxaloacetate <=> H2O + Phosphoenolpyruvate + CO2 (R00345, EC 4.1.1.31). Catalysed by phosphoenolpyruvate carboxylase: MTP08_08145.
2. Oxaloacetate <=> (S)-Malate. (S)-Malate + NAD+ <=> Oxaloacetate + NADH + H+ (R00342, EC 1.1.1.37). Catalysed by malate dehydrogenase: MTP08_09040.

[Further reactions]
* (S)-Malate <=> Pyruvate + CO2. (S)-Malate + NADP+ <=> Pyruvate + CO2 + NADPH + H+ (R00216, EC 1.1.1.40). Catalysed by malate dehydrogenase (oxaloacetate-decarboxylating)(NADP+): MTP08_12220.
* Phosphoenolpyruvate => Pyruvate. ATP + Pyruvate <=> ADP + Phosphoenolpyruvate (R00200, EC 2.7.1.40). Catalysed by pyruvate kinase: pyk (MTP08_11615).
* Acetate <=> Acetyl adenylate. ATP + Acetate <=> Diphosphate + Acetyl adenylate (R00316, EC 6.2.1.1). Catalysed by acetyl-CoA synthetase: acs (MTP08_07305).
* Acetyl adenylate <=> Acetyl-CoA. Acetyl adenylate + CoA <=> AMP + Acetyl-CoA (R00236, EC 6.2.1.1). Catalysed by acetyl-CoA synthetase: acs.
* Acetyl-CoA => Acetoacetyl-CoA. 2 Acetyl-CoA <=> CoA + Acetoacetyl-CoA (R00238, EC 2.3.1.9). Catalysed by acetyl-CoA C-acetyltransferase: MTP08_05675.
* Acetyl-CoA => (S)-Malate. (S)-Malate + CoA <=> Acetyl-CoA + H2O + Glyoxylate (R00472, EC 2.3.3.9). Catalysed by malate synthase: aceB (MTP08_08740), aceB (MTP08_10635).
* Pyruvate => Acetate. Pyruvate + Ubiquinone + H2O <=> Acetate + Ubiquinol + CO2 (R03145, EC 1.2.5.1). Catalysed by pyruvate dehydrogenase (quinone): MTP08_03030.
* Acetyl-CoA => Malonyl-CoA. ATP + Acetyl-CoA + HCO3- <=> ADP + Orthophosphate + Malonyl-CoA (R00742, EC 6.4.1.2). Catalysed by acetyl-CoA carboxylase, biotin carboxylase subunit: accC (MTP08_01530); acetyl-CoA carboxylase carboxyl transferase subunit alpha: MTP08_01605; acetyl-CoA carboxylase carboxyl transferase subunit beta: accD (MTP08_14125); acetyl-CoA carboxylase biotin carboxyl carrier protein: accB (MTP08_01525).
* Oxaloacetate <=> Phosphoenolpyruvate. ATP + Oxaloacetate <=> ADP + Phosphoenolpyruvate + CO2 (R00341, EC 4.1.1.49). Catalysed by phosphoenolpyruvate carboxykinase (ATP): pckA (MTP08_00950).
* Phosphoenolpyruvate => Pyruvate. Nucleoside triphosphate + Pyruvate <=> NDP + Phosphoenolpyruvate (R02320, EC 2.7.1.40). Catalysed by pyruvate kinase: pyk.
* (S)-Malate <=> Fumarate. (S)-Malate <=> Fumarate + H2O (R01082, EC 4.2.1.2). Catalysed by fumarate hydratase, class I: MTP08_00235; fumarate hydratase, class II: fumC (MTP08_00240).
* (S)-Malate <=> Oxaloacetate. (S)-Malate + FAD <=> Oxaloacetate + FADH2 (R01257, EC 1.1.5.4). Catalysed by malate dehydrogenase (quinone): mqo (MTP08_11810).
* Acetaldehyde <=> Acetate. Acetaldehyde + NAD+ + H2O <=> Acetate + NADH + H+ (R00710, EC 1.2.1.3). Catalysed by aldehyde dehydrogenase (NAD+): MTP08_04855.
* Acetaldehyde <=> Acetate. Acetaldehyde + NADP+ + H2O <=> Acetate + NADPH + H+ (R00711, EC 1.2.1.-). Catalysed by aldehyde dehydrogenase: MTP08_09000.
* Ethanol <=> Acetaldehyde. Ethanol + NAD+ <=> Acetaldehyde + NADH + H+ (R00754, EC 1.1.1.1). Catalysed by alcohol dehydrogenase, propanol-preferring: adhP (MTP08_09005).
* (R)-S-Lactoylglutathione => (R)-Lactate. (R)-S-Lactoylglutathione + H2O <=> Glutathione + (R)-Lactate (R01736, EC 3.1.2.6). Catalysed by hydroxyacylglutathione hydrolase: MTP08_03750.
* Methylglyoxal => (R)-Lactate. (R)-Lactate <=> Methylglyoxal + H2O (R09796, EC 4.2.1.130). Catalysed by D-lactate dehydratase / protein deglycase: MTP08_02930.

[Compounds on the reference map, across all species]
Pyruvate; Acetyl-CoA; Acetate; Oxaloacetate; Succinate; Formate; Thiamin diphosphate; Phosphoenolpyruvate; Malonyl-CoA; Acetaldehyde; Fumarate; (S)-Malate; (S)-Lactate; Acetyl phosphate; (R)-Lactate; Acetoacetyl-CoA; (S)-Lactaldehyde; Ethanol; Methylglyoxal; (R)-Lactaldehyde; (R)-2-Hydroxybutane-1,2,4-tricarboxylate; (R)-2-Ethylmalate; alpha-Isopropylmalate; Acetylenedicarboxylate; (R)-S-Lactoylglutathione; 2-Hydroxyethylenedicarboxylate; 2-(alpha-Hydroxyethyl)thiamine diphosphate; Acetyl adenylate; 2-Propylmalate; Enzyme N6-(lipoyl)lysine; Enzyme N6-(dihydrolipoyl)lysine; [Dihydrolipoyllysine-residue acetyltransferase] S-acetyldihydrolipoyllysine

[Modules complete in this genome]
* CAM (Crassulacean acid metabolism), dark (M00168)
* Pyruvate oxidation, pyruvate => acetyl-CoA (M00307)

[Related pathways]
* Glycolysis / Gluconeogenesis; Citrate cycle (TCA cycle); Fatty acid biosynthesis; Alanine, aspartate and glutamate metabolism; Glycine, serine and threonine metabolism; Valine, leucine and isoleucine biosynthesis; Lysine biosynthesis; Glyoxylate and dicarboxylate metabolism; Propanoate metabolism; Butanoate metabolism; Nicotinate and nicotinamide metabolism
